Pathway: O-Antigen nucleotide sugar biosynthesis - Kangiella sediminilitoris
KEGG pathway ksd00541
Organism: Kangiella sediminilitoris (Prokaryotes > Bacteria > other Gammaproteobacteria > Kangiella)
Projected from a reference pathway through KEGG orthologs, so not all of it need apply to this organism.
Class: Metabolism > Glycan biosynthesis and metabolism

[CMP-KDO biosynthesis, ribulose-5P => CMP-KDO (module M00063, complete in this genome)]
Step 1: D-Ribulose 5-phosphate <=> D-Arabinose 5-phosphate. D-Arabinose 5-phosphate <=> D-Ribulose 5-phosphate (R01530, EC 5.3.1.13). Catalysed by arabinose-5-phosphate isomerase: KS2013_1791.
Step 2: D-Arabinose 5-phosphate => 3-Deoxy-D-manno-octulosonate 8-phosphate. 3-Deoxy-D-manno-octulosonate 8-phosphate + Orthophosphate <=> Phosphoenolpyruvate + D-Arabinose 5-phosphate + H2O (R03254, EC 2.5.1.55). Catalysed by 2-dehydro-3-deoxyphosphooctonate aldolase (KDO 8-P synthase): KS2013_1531.
Step 3: 3-Deoxy-D-manno-octulosonate 8-phosphate => 3-Deoxy-D-manno-octulosonate. 3-Deoxy-D-manno-octulosonate 8-phosphate + H2O <=> 3-Deoxy-D-manno-octulosonate + Orthophosphate (R03350, EC 3.1.3.45). Catalysed by 3-deoxy-D-manno-octulosonate 8-phosphate phosphatase (KDO 8-P phosphatase): KS2013_1792.
Step 4: 3-Deoxy-D-manno-octulosonate => CMP-3-deoxy-D-manno-octulosonate. CTP + 3-Deoxy-D-manno-octulosonate <=> Diphosphate + CMP-3-deoxy-D-manno-octulosonate (R03351, EC 2.7.7.38). Catalysed by 3-deoxy-manno-octulosonate cytidylyltransferase (CMP-KDO synthetase): KS2013_1152.

[UDP-ManNAcA biosynthesis, UDP-GlcNAc => UDP-ManNAcA (module M01014, complete in this genome)]
Step 1: UDP-N-acetyl-alpha-D-glucosamine <=> UDP-N-acetyl-D-mannosamine (R00420, EC 5.1.3.14). Catalysed by UDP-N-acetylglucosamine 2-epimerase (non-hydrolysing): KS2013_1455.
Step 2: UDP-N-acetyl-D-mannosamine => UDP-N-acetyl-D-mannosaminouronate. UDP-N-acetyl-D-mannosamine + 2 NAD+ + H2O <=> UDP-N-acetyl-D-mannosaminouronate + 2 NADH + 2 H+ (R03317, EC 1.1.1.336). Catalysed by UDP-N-acetyl-D-mannosaminuronic acid dehydrogenase: KS2013_1454.

[ADP-LDmanHep biosynthesis, sedoheptulose-7P => ADP-LDmanHep (module M00064, partly present)]
Step 1: Sedoheptulose 7-phosphate <=> D-glycero-beta-D-manno-Heptose 7-phosphate (R05645, EC 5.3.1.28). Catalysed by D-sedoheptulose 7-phosphate isomerase: KS2013_1773.
Step 2: D-glycero-beta-D-manno-Heptose 7-phosphate => D-glycero-beta-D-manno-Heptose 1,7-bisphosphate. ATP + D-glycero-beta-D-manno-Heptose 7-phosphate <=> ADP + D-glycero-beta-D-manno-Heptose 1,7-bisphosphate (R05646, EC 2.7.1.167). Catalysed by D-beta-D-heptose 7-phosphate kinase / D-beta-D-heptose 1-phosphate adenosyltransferase: KS2013_1883.
Step 3: D-glycero-beta-D-manno-Heptose 1,7-bisphosphate => D-glycero-beta-D-manno-Heptose 1-phosphate. D-glycero-beta-D-manno-Heptose 1,7-bisphosphate + H2O <=> D-glycero-beta-D-manno-Heptose 1-phosphate + Orthophosphate (R05647, EC 3.1.3.82). Catalysed by D-glycero-D-manno-heptose 1,7-bisphosphate phosphatase: KS2013_2238.
Step 4: D-glycero-beta-D-manno-Heptose 1-phosphate => ADP-D-glycero-beta-D-manno-heptose. ATP + D-glycero-beta-D-manno-Heptose 1-phosphate <=> Diphosphate + ADP-D-glycero-beta-D-manno-heptose (R05644, EC 2.7.7.70). Catalysed by D-beta-D-heptose 7-phosphate kinase / D-beta-D-heptose 1-phosphate adenosyltransferase: KS2013_1883.
Step 5: ADP-D-glycero-beta-D-manno-heptose => ADP-L-glycero-beta-D-manno-heptose. Reaction R05176. No gene is listed for this step.

[GDP-DDmanHep biosynthesis, sedoheptulose-7P => GDP-DDmanHep (module M01028, partly present)]
Step 1: Sedoheptulose 7-phosphate <=> D-glycero-alpha-D-manno-Heptose 7-phosphate (R09769, EC 5.3.1.28). Catalysed by D-sedoheptulose 7-phosphate isomerase: KS2013_1773.
Step 2: D-glycero-alpha-D-manno-Heptose 7-phosphate => D-glycero-alpha-D-manno-Heptose 1,7-bisphosphate. Reaction R09770. No gene is listed for this step.
Step 3: D-glycero-alpha-D-manno-Heptose 1,7-bisphosphate => D-glycero-alpha-D-manno-Heptose 1-phosphate. D-glycero-alpha-D-manno-Heptose 1,7-bisphosphate + H2O <=> D-glycero-alpha-D-manno-Heptose 1-phosphate + Orthophosphate (R09771, EC 3.1.3.83). Catalysed by D-glycero-D-manno-heptose 1,7-bisphosphate phosphatase: KS2013_2238.
Step 4: D-glycero-alpha-D-manno-Heptose 1-phosphate => GDP-D-glycero-alpha-D-manno-heptose. Reaction R09772. No gene is listed for this step.

[Further reactions]
UDP-N-acetyl-alpha-D-glucosamine => UDP-2-acetamido-4-dehydro-2,6-dideoxyglucose. UDP-N-acetyl-alpha-D-glucosamine <=> UDP-2-acetamido-4-dehydro-2,6-dideoxyglucose + H2O (R10266, EC 4.2.1.135). Catalysed by UDP-N-acetylglucosamine 4,6-dehydratase: KS2013_1430.
N-Acetyl-alpha-D-glucosamine 1-phosphate => UDP-N-acetyl-alpha-D-glucosamine. UTP + N-Acetyl-alpha-D-glucosamine 1-phosphate <=> Diphosphate + UDP-N-acetyl-alpha-D-glucosamine (R00416, EC 2.7.7.23). Catalysed by bifunctional UDP-N-acetylglucosamine pyrophosphorylase / glucosamine-1-phosphate N-acetyltransferase: KS2013_2315.

[Modules complete in this genome]
CMP-KDO biosynthesis, ribulose-5P => CMP-KDO (M00063)
UDP-ManNAcA biosynthesis, UDP-GlcNAc => UDP-ManNAcA (M01014)
